Rsa1.0_13783.1_g00001.1 targets
Raphanus sativus, PlantRegMap

Method: promoter motif matches that lie in conserved elements or pass the FunTFBS conservation filter

Targets with a functional binding site (FunTFBS) (30):
Rsa1.0_00258.1_g00003.1 Rsa1.0_00163.1_g00026.1 Rsa1.0_00010.1_g00025.1 Rsa1.0_02996.1_g00004.1 Rsa1.0_01804.1_g00004.1 Rsa1.0_00279.1_g00005.1 Rsa1.0_00711.1_g00011.1 Rsa1.0_00359.1_g00002.1 Rsa1.0_00998.1_g00007.1 Rsa1.0_00326.1_g00020.1 Rsa1.0_02839.1_g00002.1 Rsa1.0_01814.1_g00008.1 Rsa1.0_01524.1_g00004.1 Rsa1.0_00454.1_g00013.1 Rsa1.0_03015.1_g00004.1 Rsa1.0_00032.1_g00014.1 Rsa1.0_00565.1_g00011.1 Rsa1.0_00087.1_g00063.1 Rsa1.0_03235.1_g00004.1 Rsa1.0_03235.1_g00003.1 Rsa1.0_00298.1_g00004.1 Rsa1.0_00775.1_g00009.1 Rsa1.0_00356.1_g00007.1 Rsa1.0_00600.1_g00010.1 Rsa1.0_00399.1_g00005.1
Rsa1.0_00519.1_g00003.1 Rsa1.0_00298.1_g00003.1 Rsa1.0_00239.1_g00014.1 Rsa1.0_03633.1_g00004.1 Rsa1.0_02556.1_g00005.1

Targets with a motif in a conserved element (110):
Rsa1.0_00179.1_g00048.1, Rsa1.0_01346.1_g00007.1, Rsa1.0_05596.1_g00001.1, Rsa1.0_00128.1_g00055.1, Rsa1.0_01173.1_g00003.1, Rsa1.0_00897.1_g00011.1, Rsa1.0_00030.1_g00017.1, Rsa1.0_00071.1_g00046.1, Rsa1.0_00845.1_g00010.1, Rsa1.0_05353.1_g00001.1, Rsa1.0_05732.1_g00001.1, Rsa1.0_01461.1_g00009.1, Rsa1.0_03561.1_g00005.1, Rsa1.0_00119.1_g00011.1, Rsa1.0_01159.1_g00002.1, Rsa1.0_00275.1_g00002.1, Rsa1.0_00904.1_g00002.1, Rsa1.0_04026.1_g00001.1, Rsa1.0_00576.1_g00003.1, Rsa1.0_00451.1_g00008.1, Rsa1.0_00990.1_g00003.1, Rsa1.0_02732.1_g00003.1, Rsa1.0_01536.1_g00007.1, Rsa1.0_01679.1_g00003.1, Rsa1.0_02123.1_g00004.1,
Rsa1.0_00990.1_g00002.1, Rsa1.0_00080.1_g00016.1, Rsa1.0_00064.1_g00020.1, Rsa1.0_00088.1_g00015.1, Rsa1.0_00224.1_g00005.1, Rsa1.0_00621.1_g00012.1, Rsa1.0_00642.1_g00025.1, Rsa1.0_03191.1_g00008.1, Rsa1.0_00246.1_g00007.1, Rsa1.0_01322.1_g00003.1, Rsa1.0_00016.1_g00065.1, Rsa1.0_02402.1_g00002.1, Rsa1.0_03159.1_g00001.1, Rsa1.0_03342.1_g00004.1, Rsa1.0_00065.1_g00071.1, Rsa1.0_04679.1_g00003.1, Rsa1.0_00679.1_g00013.1, Rsa1.0_00017.1_g00087.1, Rsa1.0_02073.1_g00003.1, Rsa1.0_06928.1_g00001.1, Rsa1.0_02062.1_g00005.1, Rsa1.0_00083.1_g00017.1, Rsa1.0_01254.1_g00002.1, Rsa1.0_00191.1_g00007.1, Rsa1.0_03054.1_g00005.1,
Rsa1.0_02796.1_g00003.1, Rsa1.0_03342.1_g00005.1, Rsa1.0_02170.1_g00007.1, Rsa1.0_06727.1_g00001.1, Rsa1.0_00222.1_g00001.1, Rsa1.0_00073.1_g00004.1, Rsa1.0_01002.1_g00004.1, Rsa1.0_01629.1_g00003.1, Rsa1.0_02785.1_g00001.1, Rsa1.0_02820.1_g00007.1, Rsa1.0_00870.1_g00009.1, Rsa1.0_00160.1_g00032.1, Rsa1.0_00626.1_g00002.1, Rsa1.0_04786.1_g00003.1, Rsa1.0_03280.1_g00008.1, Rsa1.0_00108.1_g00034.1, Rsa1.0_04474.1_g00002.1, Rsa1.0_00231.1_g00014.1, Rsa1.0_02252.1_g00007.1, Rsa1.0_00006.1_g00067.1, Rsa1.0_05200.1_g00002.1, Rsa1.0_06141.1_g00003.1, Rsa1.0_02401.1_g00006.1, Rsa1.0_00144.1_g00021.1, Rsa1.0_03521.1_g00008.1,
Rsa1.0_01363.1_g00007.1, Rsa1.0_03191.1_g00007.1, Rsa1.0_00170.1_g00021.1, Rsa1.0_03934.1_g00001.1, Rsa1.0_02107.1_g00004.1, Rsa1.0_03560.1_g00004.1, Rsa1.0_00948.1_g00001.1, Rsa1.0_00657.1_g00009.1, Rsa1.0_01281.1_g00004.1, Rsa1.0_01585.1_g00003.1, Rsa1.0_00229.1_g00002.1, Rsa1.0_01925.1_g00005.1, Rsa1.0_04474.1_g00001.1, Rsa1.0_00427.1_g00013.1, Rsa1.0_00016.1_g00052.1, Rsa1.0_01113.1_g00004.1, Rsa1.0_00093.1_g00008.1, Rsa1.0_04321.1_g00002.1, Rsa1.0_00098.1_g00012.1, Rsa1.0_03646.1_g00007.1, Rsa1.0_00903.1_g00004.1, Rsa1.0_00954.1_g00016.1, Rsa1.0_04123.1_g00004.1, Rsa1.0_06026.1_g00001.1, Rsa1.0_00853.1_g00007.1,
Rsa1.0_00458.1_g00005.1, Rsa1.0_00044.1_g00040.1, Rsa1.0_00073.1_g00012.1, Rsa1.0_00080.1_g00017.1, Rsa1.0_00035.1_g00003.1, Rsa1.0_00066.1_g00020.1, Rsa1.0_00180.1_g00011.1, Rsa1.0_04789.1_g00004.1, Rsa1.0_00019.1_g00007.1, Rsa1.0_00170.1_g00025.1
